# Protein translocation > mitochondrion > outer mitochondrion membrane TOM translocation system > receptor component OM64

Organism: Lotus japonicus
Source: MapMan bin assignment (MapMan store resource 543)

Genes assigned to this bin (2):
- lotjagi6g1v0352400
- lotjagi4g1v0035400

Identifier: 23.2.1.4
Parent bin: Protein translocation > mitochondrion > outer mitochondrion membrane TOM translocation system
